L-alanine degradation via dehydrogenase pathway in Streptomyces marianii

Class: Amino-acid degradation. Proteins placed by automatic annotation (unreviewed entries).

Sub-pathway: NH(3) and pyruvate from L-alanine
Step 1 of 1: alanine dehydrogenase (EC 1.4.1.1). Genes: ald (FEF34_30775, A0A5R9EEW1)
  L-alanine + NAD(+) + H2O = pyruvate + NH4(+) + NADH + H(+) [RHEA:18405]
